Pectin degradation in Agrobacterium tomkonis CFBP 6623

Class: Glycan metabolism. Proteins placed by automatic annotation (unreviewed entries).

Sub-pathway: 2-dehydro-3-deoxy-D-gluconate from pectin
Step 4 of 5: 5-dehydro-4-deoxy-D-glucuronate isomerase (EC 5.3.1.17). Genes: kduI (AGR3A_Lc10119, A0A1S7QUR2)
  5-dehydro-4-deoxy-D-glucuronate = 3-deoxy-D-glycero-2,5-hexodiulosonate [RHEA:23896]
